Chloroalkane and chloroalkene degradation in Rathayibacter sp. Leaf296
Subsystem of Rathayibacter_sp__Leaf296_SEED_model (roschlec/phdproject), a genome-scale metabolic model of Rathayibacter sp. Leaf296. It holds 3 reactions and 5 genes.
The model file names no subsystems; reactions are grouped by the subsystem or pathway that their identifiers have in BiGG, VMH, KEGG or MetaCyc, so a group may be only a fragment of its pathway.

- NAD + trans-3-Chloro-2-propene-1-ol ⇌ NADH + H+ + 3-Chloroallyl aldehyde in the cytosol_0. trans-3-Chloro-2-propene-1-ol:NAD+ oxidoreductase (EC 1.1.1.1), encoded by fig|1736327.6.peg.815 or fig|1736327.6.peg.406 or fig|1736327.6.peg.2890.
- NAD + cis-3-Chloro-2-propene-1-ol ⇌ NADH + H+ + cis-3-Chloroallyl aldehyde in the cytosol_0. cis-3-Chloro-2-propene-1-ol:NAD+ oxidoreductase (EC 1.1.1.1), encoded by fig|1736327.6.peg.2890 or fig|1736327.6.peg.815 or fig|1736327.6.peg.406.
- H2O + Dichloromethane ⇌ Formaldehyde + 2 H+ + 2 Cl- in the cytosol_0. dichloromethane chloride lyase adding H2O chloride hydrolysing formaldehyde forming (EC 4.5.1.3), encoded by fig|1736327.6.peg.1335 or fig|1736327.6.peg.3693.

Genes: fig|1736327.6.peg.815, fig|1736327.6.peg.406, fig|1736327.6.peg.2890, fig|1736327.6.peg.1335, fig|1736327.6.peg.3693